Upstream protein: Runx1
Organism: Rattus norvegicus (translated from human by orthology)
Modification: phosphorylation
Evidence: text mining, prediction, high-throughput screens or automatic expansion of pathway diagrams; not curated as such by hand; the effect may be indirect

Proteins and sites reported downstream:
1. Rb1: Ser772 [REACH; PMID 30300583]; Thr813 [REACH; PMID 30300583]